A KEGG organism pathway
Organism: Verrucomicrobia bacterium S94 (Prokaryotes > Bacteria > Verrucomicrobiota > unclassified Verrucomicrobia)
Genes are placed on KEGG's reference pathway by orthology. The organism may not use every step.

[Reactions]
- Benzoyl phosphate => Benzoate. Benzoyl phosphate + H2O <=> Benzoate + Orthophosphate (R01421, EC 3.6.1.7). Catalysed by acylphosphatase: EGM51_05680.
- Phenol => 4-Hydroxybenzoate. 4-Hydroxybenzoate <=> Phenol + CO2 (R01238, EC 4.1.1.61). Catalysed by flavin prenyltransferase: EGM51_09625.

This pathway is Aminobenzoate degradation - Verrucomicrobia bacterium S94.
KEGG pathway vbs00627
Class: Metabolism > Xenobiotics biodegradation and metabolism
